Organism: Manihot esculenta. Proteins placed by automatic annotation (unreviewed entries).

Member: tRNA 4-demethylwyosine synthase (AdoMet-dependent) (EC 4.1.3.44). Genes: MANES_18G027000v8 (A0A251IPB7)
  N(1)-methylguanosine(37) in tRNA(Phe) + pyruvate + S-adenosyl-L-methionine = 4-demethylwyosine(37) in tRNA(Phe) + 5'-deoxyadenosine + L-methionine + CO2 + H2O [RHEA:36347]
Member: tRNA(Phe) (4-demethylwyosine(37)-C(7)) aminocarboxypropyltransferase (EC 2.5.1.114). Genes: MANES_16G007200v8 (A0A251IXJ0)
  4-demethylwyosine(37) in tRNA(Phe) + S-adenosyl-L-methionine = 4-demethyl-7-[(3S)-3-amino-3-carboxypropyl]wyosine(37) in tRNA(Phe) + S-methyl-5'-thioadenosine + H(+) [RHEA:36355]

Pathway: wybutosine-tRNA(Phe) biosynthesis (trna modification) in Manihot esculenta.
